Pathway: Nicotinate and nicotinamide metabolism - Asterias amurensis (Northern Pacific seastar)
KEGG pathway aamu00760
Organism: Asterias amurensis (Northern Pacific seastar) (Eukaryotes > Animals > other Deuterostomes > Echinoderms)
Projected from a reference pathway through KEGG orthologs, so not all of it need apply to this organism.
Only part of this genome's gene assignments is listed here.
Class: Metabolism > Metabolism of cofactors and vitamins

[NAD biosynthesis, aspartate => quinolinate => NAD (module M00115, partly present)]
(1) L-Aspartate => Iminoaspartate. L-Aspartate + NAD+ <=> Iminoaspartate + NADH + H+ (R07410, EC 1.4.1.21). Catalysed by aspartate dehydrogenase: 139938364. Alternatively: L-Aspartate + NADP+ <=> Iminoaspartate + NADPH + H+ (R07407, EC 1.4.1.21). Catalysed by aspartate dehydrogenase: 139938364.
(2) Iminoaspartate => Quinolinate. Reaction R04292.
(3) Quinolinate => Nicotinate D-ribonucleotide. Nicotinate D-ribonucleotide + Diphosphate + CO2 <=> Quinolinate + 5-Phospho-alpha-D-ribose 1-diphosphate (R03348, EC 2.4.2.19). Catalysed by nicotinate-nucleotide pyrophosphorylase (carboxylating): 139939057.
(4) Nicotinate D-ribonucleotide <=> Deamino-NAD+. ATP + Nicotinate D-ribonucleotide <=> Diphosphate + Deamino-NAD+ (R03005, EC 2.7.7.1, 2.7.7.18). Catalysed by nicotinamide mononucleotide adenylyltransferase: 139940337.
(5) Deamino-NAD+ => NAD+. ATP + Deamino-NAD+ + L-Glutamine + H2O <=> AMP + Diphosphate + NAD+ + L-Glutamate (R00257, EC 6.3.5.1). Catalysed by NAD+ synthase (glutamine-hydrolysing): 139940142.

[Further reactions]
- Nicotinate D-ribonucleotide <=> Nicotinate. Nicotinate D-ribonucleotide + Diphosphate + ADP + Orthophosphate <=> Nicotinate + 5-Phospho-alpha-D-ribose 1-diphosphate + ATP + H2O + H+ (R01724, EC 6.3.4.21). Catalysed by nicotinate phosphoribosyltransferase: 139949704.
- Nicotinate D-ribonucleotide => Nicotinate D-ribonucleoside. Nicotinate D-ribonucleotide + H2O <=> Nicotinate D-ribonucleoside + Orthophosphate (R03346, EC 3.1.3.5). Catalysed by 5'-nucleotidase: 139934745.
- Nicotinate D-ribonucleoside <=> Nicotinate. Nicotinate D-ribonucleoside + Orthophosphate <=> Nicotinate + alpha-D-Ribose 1-phosphate + H+ (R02295, EC 2.4.2.1). Catalysed by purine-nucleoside phosphorylase: 139941834.
- Deamino-NAD+ => Nicotinate D-ribonucleotide. Deamino-NAD+ + H2O <=> AMP + Nicotinate D-ribonucleotide (R03004, EC 3.6.1.22, 3.6.1.9). Catalysed by ectonucleotide pyrophosphatase/phosphodiesterase family member 1/3: 139952066, 139952067; NAD+ diphosphatase: 139953041.
- NAD+ => Nicotinamide. NAD+ + H2O <=> Nicotinamide + ADP-ribose (R00102, EC 3.2.2.6). Catalysed by ADP-ribosyl cyclase 1: 139945236; ADP-ribosyl cyclase 2: 139945328; NAD(+) hydrolase SARM1: 139938995.
- NAD+ => Nicotinamide D-ribonucleotide. NAD+ + H2O <=> AMP + Nicotinamide D-ribonucleotide (R00103, EC 3.6.1.22, 3.6.1.9). Catalysed by ectonucleotide pyrophosphatase/phosphodiesterase family member 1/3: 139952066, 139952067; NAD+ diphosphatase: 139953041.
- Nicotinamide D-ribonucleotide <=> NAD+. ATP + Nicotinamide D-ribonucleotide <=> Diphosphate + NAD+ (R00137, EC 2.7.7.1, 2.7.7.18). Catalysed by nicotinamide mononucleotide adenylyltransferase: 139940337.
- NADP+ => Nicotinamide. NADP+ + Nicotinate <=> Nicotinamide + Nicotinic acid adenine dinucleotide phosphate (R00119, EC 2.4.99.20). Catalysed by ADP-ribosyl cyclase 1: 139945236; ADP-ribosyl cyclase 2: 139945328.
- NAD+ => Nicotinamide. NAD+ + Histone N6-acetyl-L-lysine + H2O <=> Nicotinamide + Histone-L-lysine + O-Acetyl-ADP-ribose + H+ (R10633, EC 2.3.1.286). Catalysed by NAD-dependent protein deacetylase sirtuin 1: 139952929; NAD-dependent protein deacetylase sirtuin 2: 139942800; NAD-dependent protein deacetylase sirtuin 3: 139953645; NAD-dependent protein deacetylase/lipoamidase sirtuin 4: 139938385; NAD-dependent protein deacetylase sirtuin 5: 139941070; NAD-dependent protein deacetylase sirtuin 6: 139941552; NAD-dependent protein deacetylase sirtuin 7: 139943883.
- NAD+ => Nicotinamide. NAD+ + Protein N6-acetyl-L-lysine + H2O <=> Nicotinamide + Protein lysine + O-Acetyl-ADP-ribose + H+ (R10634, EC 2.3.1.286). Catalysed by NAD-dependent protein deacetylase sirtuin 1: 139952929; NAD-dependent protein deacetylase sirtuin 2: 139942800; NAD-dependent protein deacetylase sirtuin 3: 139953645; NAD-dependent protein deacetylase/lipoamidase sirtuin 4: 139938385; NAD-dependent protein deacetylase sirtuin 5: 139941070; NAD-dependent protein deacetylase sirtuin 6: 139941552; NAD-dependent protein deacetylase sirtuin 7: 139943883.
- NAD+ <=> NADP+. NADPH + NAD+ + H+ <=> NADP+ + NADH + H+ (R13176, EC 7.1.1.1). Catalysed by proton-translocating NAD(P)+ transhydrogenase: 139937366.
- Nicotinamide D-ribonucleotide <=> Nicotinamide. Nicotinamide D-ribonucleotide + Diphosphate <=> Nicotinamide + 5-Phospho-alpha-D-ribose 1-diphosphate (R01271, EC 2.4.2.12). Catalysed by nicotinamide phosphoribosyltransferase: 139954531.
- Nicotinamide D-ribonucleotide => Nicotinamide-beta-riboside. Nicotinamide D-ribonucleotide + H2O <=> Nicotinamide-beta-riboside + Orthophosphate (R02323, EC 3.1.3.5). Catalysed by 5'-nucleotidase: 139934745.
- Nicotinamide-beta-riboside <=> Nicotinamide. Nicotinamide-beta-riboside + Orthophosphate <=> Nicotinamide + alpha-D-Ribose 1-phosphate (R02294, EC 2.4.2.1). Catalysed by purine-nucleoside phosphorylase: 139941834.

[Modules complete in this genome]
- NAD biosynthesis, tryptophan => quinolinate => NAD (M00912)
